# Protein homeostasis > ubiquitin-proteasome system > membrane-associated protein degradation > chloroplast-associated protein degradation (CHLORAD) > E3 ubiquitin protein ligase (SP1)

Organism: Oryza brachyantha
Source: MapMan bin assignment (PLAZA 5.0)

Genes assigned to this bin (1):
- LOC102714571 (E3 ubiquitin-protein ligase SP1)

Identifier: 19.2.4.3.1
Parent bin: Protein homeostasis > ubiquitin-proteasome system > membrane-associated protein degradation > chloroplast-associated protein degradation (CHLORAD)
